MapMan bin: Solute transport > primary active transport > V-type ATPase complex > peripheral V1 subcomplex > subunit H
Species: Vanilla planifolia
Database: MapMan bin assignment (PLAZA 5.0)
Identifier: 24.1.1.2.8
Parent bin: Solute transport > primary active transport > V-type ATPase complex > peripheral V1 subcomplex

Genes assigned to this bin (1):
- HPP92_007347
